Rwdd3
Organism: Rattus norvegicus (translated from human by orthology)
Evidence: text mining, prediction, high-throughput screens or automatic expansion of pathway diagrams; not curated as such by hand
Identifier: P0C7N0
Protein name: RWD domain-containing protein 3

Text-mined or predicted regulation:
Tp53 (Cellular tumor antigen p53) regulates transcription of Rwdd3 [PAZAR, DoRothEA confidence D; PMID 21394211]
Transcription factors without a cited paper, each regulates transcription of Rwdd3: A0A8I5ZMQ8 [HOCOMOCO, JASPAR, PAZAR, DoRothEA confidence C]; A6IHU9, E2f4, Egr1, Ets1, Foxa1, Foxp1, Hnf4a, Mitf, Tal1, Tfap2c [PAZAR, DoRothEA confidence D]; Rad21 [ENCODE-proximal]